A KEGG organism pathway
Organism: Propioniciclava coleopterorum (Prokaryotes > Bacteria > Actinomycetota > Propioniciclava)
Derived from the reference map by orthology, which does not show that the pathway is active here.
Only part of this genome's gene assignments is listed here.

Reactions
- Succinate + Quinone => Fumarate + Hydroquinone. Quinone + Succinate <=> Hydroquinone + Fumarate (R02164, EC 1.3.5.1). Catalysed by succinate dehydrogenase cytochrome b subunit: G7070_13855.
- Ubiquinone + NADH + H+ => Ubiquinol + NAD+. Ubiquinone + NADH + H+ + 4 H+ <=> Ubiquinol + NAD+ + 4 H+ (R11945, EC 7.1.1.2). Catalysed by NADH-quinone oxidoreductase subunit A: G7070_03360; NADH-quinone oxidoreductase subunit C: G7070_03235; NADH-quinone oxidoreductase subunit E: nuoE (G7070_03340); NADH-quinone oxidoreductase subunit F: nuoF (G7070_03335); NADH-quinone oxidoreductase subunit H: nuoH (G7070_03325); NADH-quinone oxidoreductase subunit K: nuoK (G7070_03310); NADH-quinone oxidoreductase subunit L: nuoL (G7070_03305); NADH-quinone oxidoreductase subunit N: nuoN (G7070_03295).

Other genes on the map
- G7070_10155: cytochrome ubiquinol oxidase subunit I [K00425; EC 7.1.1.7]
- cydB (G7070_10150): cytochrome d ubiquinol oxidase subunit II [K00426; EC 7.1.1.7]
- atpB (G7070_14955): F-type H+-transporting ATPase subunit a [K02108]
- G7070_14970: F0F1 ATP synthase subunit delta [K02113]
- G7070_14990: F0F1 ATP synthase subunit epsilon [K02114]
- G7070_12935: heme A synthase [K02259; EC 1.17.99.9]
- G7070_13010: cytochrome oxidase assembly protein [K02259; EC 1.17.99.9]
- ctaD (G7070_12365): cytochrome c oxidase subunit I [K02274; EC 7.1.1.9]
- ctaD (G7070_15225): cytochrome c oxidase subunit I [K02274; EC 7.1.1.9]
- coxB (G7070_12360): cytochrome c oxidase subunit II [K02275; EC 7.1.1.9]
- G7070_12390: Rieske 2Fe-2S domain-containing protein [K03890; EC 7.1.1.8]
- ppk2 (G7070_01545): polyphosphate kinase [K22468; EC 2.7.4.34]
- ppk2 (G7070_15810): polyphosphate kinase [K22468; EC 2.7.4.34]

Name of this pathway: Oxidative phosphorylation - Propioniciclava coleopterorum
KEGG pathway prv00190
Class: Metabolism > Energy metabolism

Modules complete in this genome
- NADH:quinone oxidoreductase, prokaryotes (M00144)
- Cytochrome bc1 complex respiratory unit (M00151)
- Cytochrome c oxidase, prokaryotes (M00155)
